Transport, extracellular in Mycobacterium franklinii CV002
Subsystem of EMBL GEMs Mycobacterium franklinii CV002, a genome-scale metabolic model of Mycobacterium franklinii CV002. It holds 37 reactions and 19 genes.
The model file names no subsystems; reactions are grouped by the subsystem or pathway that their identifiers have in BiGG, VMH, KEGG or MetaCyc, so a group may be only a fragment of its pathway.

- Acetaldehyde [extracellular space] <=> Acetaldehyde [cytosol]. Acetaldehyde reversible transport, spontaneous (no gene).
- 2-Oxoglutarate [extracellular space] + H+ [extracellular space] <=> 2-Oxoglutarate [cytosol] + H+ [cytosol]. 2 oxoglutarate reversible transport via symport, encoded by WP_078333119.1.
- L-Arginine [extracellular space] + H+ [extracellular space] => L-Arginine [cytosol] + H+ [cytosol]. L arganine reversible transport via proton symport, encoded by WP_078336248.1.
- L-Arginine [extracellular space] <=> L-Arginine [cytosol]. ARGtiDF, encoded by WP_078333139.1.
- L-Aspartate [extracellular space] + 2 H+ [extracellular space] => L-Aspartate [cytosol] + 2 H+ [cytosol]. Aspartate transport via proton symport (2 H), encoded by WP_078334715.1.
- Butyrate (n-C4:0) [extracellular space] + H+ [extracellular space] <=> Butyrate (n-C4:0) [cytosol] + H+ [cytosol]. Butyrate transport via proton symport, reversible, no gene assigned.
- Benzoate [extracellular space] <=> Benzoate [cytosol]. Benzoate transport (diffusion), spontaneous (no gene).
- CO2 [extracellular space] <=> CO2 [cytosol]. CO2 transporter via diffusion, spontaneous (no gene).
- Deoxyadenosine [extracellular space] + H+ [extracellular space] => Deoxyadenosine [cytosol] + H+ [cytosol]. Deoxyadenosine transport in via proton symport, encoded by WP_078333701.1.
- Deoxycytidine [extracellular space] + H+ [extracellular space] => Deoxycytidine [cytosol] + H+ [cytosol]. Deoxycytidine transport in via proton symport, encoded by WP_078333701.1.
- Deoxyguanosine [extracellular space] + H+ [extracellular space] => Deoxyguanosine [cytosol] + H+ [cytosol]. Deoxyguanosine transport in via proton symport, encoded by WP_078333701.1.
- Deoxyinosine [extracellular space] + H+ [extracellular space] => Deoxyinosine [cytosol] + H+ [cytosol]. Deoxyinosine transport in via proton symport, encoded by WP_078333701.1.
- Deoxyuridine [extracellular space] + H+ [extracellular space] => Deoxyuridine [cytosol] + H+ [cytosol]. Deoxyuridine transport in via proton symport, encoded by WP_078333701.1.
- Fumarate [extracellular space] + 2 H+ [extracellular space] => Fumarate [cytosol] + 2 H+ [cytosol]. Fumarate transport via proton symport (2 H), encoded by WP_078334715.1.
- D-Glyceraldehyde [extracellular space] <=> D-Glyceraldehyde [cytosol]. Glyceraldehyde facilitated diffusion, encoded by WP_078334912.1.
- Glycerol [cytosol] <=> Glycerol [extracellular space]. Glycerol transport via channel, encoded by WP_078334912.1.
- Glycine [extracellular space] + H+ [extracellular space] <=> Glycine [cytosol] + H+ [cytosol]. Glycine reversible transport via proton symport, encoded by WP_078333156.1.
- Guanosine [extracellular space] + H+ [extracellular space] => Guanosine [cytosol] + H+ [cytosol]. Guanosine transport in via proton symport, encoded by WP_078333701.1.
- Guanine [extracellular space] + H+ [extracellular space] => Guanine [cytosol] + H+ [cytosol]. Guanine reversible transport via proton symport, encoded by WP_078335614.1.
- H2O [extracellular space] <=> H2O [cytosol]. H2O transport via diffusion, spontaneous (no gene).
- Hydrogen sulfide [extracellular space] <=> Hydrogen sulfide [cytosol]. H2St, spontaneous (no gene).
- H+ [extracellular space] + Hypoxanthine [extracellular space] => H+ [cytosol] + Hypoxanthine [cytosol]. Hypoxanthine reversible transport via proton symport, encoded by WP_078335614.1.
- H+ [extracellular space] + Potassium [extracellular space] => H+ [cytosol] + Potassium [cytosol]. Potassium reversible transport  via proton symport, encoded by WP_078333647.1.
- L-Lysine [extracellular space] <=> L-Lysine [cytosol]. LYStiDF, encoded by WP_078333139.1.
- 2 H+ [extracellular space] + L-Malate [extracellular space] => 2 H+ [cytosol] + L-Malate [cytosol]. Malate transport via proton symport (2 H), encoded by WP_078334715.1.
- Sodium [cytosol] + H+ [extracellular space] => H+ [cytosol] + Sodium [extracellular space]. Sodium proton antiporter  HNA is 11, encoded by WP_078281936.1 or WP_078333520.1 or WP_078333614.1 or WP_078334462.1 or WP_078334463.1 or WP_078334789.1.
- Ammonium [extracellular space] <=> Ammonium [cytosol]. Ammonia reversible transport, encoded by WP_078334807.1 (can also be spontaneous).
- Nitric oxide [extracellular space] <=> Nitric oxide [cytosol]. NO transport (diffusion), no gene assigned.
- O2 [extracellular space] <=> O2 [cytosol]. O2 transport  diffusion, spontaneous (no gene).
- Ornithine [extracellular space] <=> Ornithine [cytosol]. Ornithine transport via diffusion, encoded by WP_078333139.1.
- H+ [extracellular space] + L-Proline [extracellular space] <=> H+ [cytosol] + L-Proline [cytosol]. L proline reversible transport via proton symport, encoded by WP_078333156.1 or WP_078336503.1.
- Spermidine [cytosol] + H+ [extracellular space] => H+ [cytosol] + Spermidine [extracellular space]. Spermidine transport out via proton antiport, encoded by WP_078336022.1.
- 2 H+ [extracellular space] + Succinate [extracellular space] => 2 H+ [cytosol] + Succinate [cytosol]. Succinate transport via proton symport (2 H), encoded by WP_078334715.1.
- H+ [extracellular space] + Succinate [extracellular space] <=> H+ [cytosol] + Succinate [cytosol]. Succinate transport via proton symport, encoded by WP_078332804.1 or WP_078334715.1.
- Urea [extracellular space] <=> Urea [cytosol]. Urea transport via facilitate diffusion, encoded by WP_078334912.1.
- H+ [extracellular space] + Uridine [extracellular space] => H+ [cytosol] + Uridine [cytosol]. Uridine transport in via proton symport, encoded by WP_078333701.1.
- H+ [extracellular space] + Xanthosine [extracellular space] <=> H+ [cytosol] + Xanthosine [cytosol]. Xanthosine transport in via proton symport, encoded by WP_078333701.1.

Genes: WP_078333119.1, WP_078336248.1, WP_078333139.1, WP_078334715.1, WP_078333701.1, WP_078334912.1, WP_078333156.1, WP_078335614.1, WP_078333647.1, WP_078281936.1, WP_078333520.1, WP_078333614.1, WP_078334462.1, WP_078334463.1, WP_078334789.1, WP_078334807.1, WP_078336503.1, WP_078336022.1, WP_078332804.1